One subsystem of EMBL GEMs Chitinilyticum aquatile DSM 21506, a genome-scale metabolic model of Chitinilyticum aquatile DSM 21506: 88 reactions and 62 genes.
The model file names no subsystems; reactions are grouped by the subsystem or pathway that their identifiers have in BiGG, VMH, KEGG or MetaCyc, so a group may be only a fragment of its pathway.

1. 2',3'-cyclic-nucleotide phosphodiesterase (UMP) (periplasm), EC 3.1.4.16
   2',3'-Cyclic UMP + H2O => 3'-UMP + H+  (periplasm)
   Genes: WP_034639979.1

2. 3'-nucleotidase (UMP) (periplasm), EC 3.1.3.6
   3'-UMP + H2O => Phosphate + Uridine  (periplasm)
   Genes: WP_034639979.1

3. 2',3'-cyclic-nucleotide phosphodiesterase (CMP) (periplasm), EC 3.1.4.16
   2',3'-Cyclic CMP + H2O => 3'-cmp + H+  (periplasm)
   Genes: WP_034639979.1

4. 3'-nucleotidase (CMP) (periplasm), EC 3.1.3.6
   3'-cmp + H2O => Cytidine + Phosphate  (periplasm)
   Genes: WP_034639979.1

5. 2',3'-cyclic-nucleotide phosphodiesterase (AMP) (periplasm), EC 3.1.4.16
   2',3'-Cyclic AMP + H2O => 3'-AMP + H+  (periplasm)
   Genes: WP_034639979.1

6. 3'-nucleotidase (AMP) (periplasm), EC 3.1.3.6
   3'-AMP + H2O => Adenosine + Phosphate  (periplasm)
   Genes: WP_034639979.1

7. 2',3'-cyclic-nucleotide phosphodiesterase (GMP) (periplasm), EC 3.1.4.16
   2',3'-Cyclic GMP + H2O => 3'-GMP + H+  (periplasm)
   Genes: WP_034639979.1

8. 3'-nucleotidase (GMP) (periplasm), EC 3.1.3.6
   3'-GMP + H2O => Guanosine + Phosphate  (periplasm)
   Genes: WP_034639979.1

9. Adenylate kinase, EC 2.7.4.3
   AMP + ATP <=> 2 ADP  (cytosol)
   Genes: WP_028453264.1

10. Adentylate kinase (GTP), EC 2.7.4.4
   AMP + GTP <=> ADP + GDP  (cytosol)
   Genes: WP_028453264.1

11. Adenylate cyclase, EC 4.6.1.1
   ATP => CAMP + Diphosphate  (cytosol)
   Genes: WP_028452018.1 or WP_028453438.1 or WP_034639961.1 or (WP_028452332.1 and WP_051278897.1)

12. 3',5'-cyclic-nucleotide phosphodiesterase, EC 3.1.4.53
   CAMP + H2O => AMP + H+  (cytosol)
   Genes: WP_028453437.1 or WP_028453509.1 or WP_051278779.1

13. Adenine phosphoribosyltransferase, EC 2.4.2.8
   Adenine + 5-Phospho-alpha-D-ribose 1-diphosphate => AMP + Diphosphate  (cytosol)
   Genes: WP_051278963.1

14. Ap4A synthetase, EC 2.7.7
   2 ATP + H+ => P1,P4-Bis(5'-adenosyl) tetraphosphate + Diphosphate  (cytosol)
   Genes: WP_028451161.1

15. Ap4A hydrolase, EC 3.6.1.41
   P1,P4-Bis(5'-adenosyl) tetraphosphate + H2O => 2 ADP + 2 H+  (cytosol)
   Genes: WP_028452170.1 or WP_028452937.1

16. ATP amine hydrolysis (spontaneous), EC 3.5.4.18
   ATP + H+ + H2O => ITP + Ammonium  (cytosol)
   Genes: none (spontaneous)

17. Adentylate kinase (ITP)
   AMP + ITP <=> ADP + IDP  (cytosol)
   Genes: WP_028453264.1

18. Nucleoside-triphosphatase (ITP), EC 3.6.1.5
   H2O + ITP => H+ + IDP + Phosphate  (cytosol)
   Genes: WP_034640000.1

19. Nucleoside triphosphate pyrophosphorylase (itp), EC 3.6.1.8
   H2O + ITP => H+ + IMP + Diphosphate  (cytosol)
   Genes: WP_028452437.1

20. Cytosine deaminase, EC 3.5.4.1
   Cytosine + H+ + H2O => Ammonium + Uracil  (cytosol)
   Genes: WP_028451412.1 or WP_081412806.1

21. Deoxyuridine phosphorylase, EC 2.4.2.4
   Deoxyuridine + Phosphate <=> 2-Deoxy-D-ribose 1-phosphate + Uracil  (cytosol)

22. Purine-nucleoside phosphorylase (Deoxyinosine), EC 2.4.2.4
   Deoxyinosine + Phosphate <=> 2-Deoxy-D-ribose 1-phosphate + Hypoxanthine  (cytosol)

23. Hypoxanthine phosphoribosyltransferase (Hypoxanthine), EC 2.4.2.8
   Hypoxanthine + 5-Phospho-alpha-D-ribose 1-diphosphate => IMP + Diphosphate  (cytosol)
   Genes: WP_028451833.1

24. Pyrimidine-nucleoside phosphorylase (uracil), EC 2.4.2.3
   Phosphate + Uridine <=> Alpha-D-Ribose 1-phosphate + Uracil  (cytosol)

25. Purine-nucleoside phosphorylase (Guanosine), EC 2.4.2.15
   Guanosine + Phosphate <=> Guanine + Alpha-D-Ribose 1-phosphate  (cytosol)

26. Guanine phosphoribosyltransferase, EC 2.4.2.8
   Guanine + 5-Phospho-alpha-D-ribose 1-diphosphate => GMP + Diphosphate  (cytosol)
   Genes: WP_028451833.1

27. Guanylate kinase (GMP:ATP), EC 2.7.4.8
   ATP + GMP <=> ADP + GDP  (cytosol)
   Genes: WP_028453701.1

28. 5'-nucleotidase (GMP), EC 3.1.3.5
   GMP + H2O => Guanosine + Phosphate  (cytosol)
   Genes: WP_028451064.1 or WP_034639979.1

29. Guanosine kinase, EC 2.7.1.73
   ATP + Guanosine => ADP + GMP + H+  (cytosol)

30. Purine-nucleoside phosphorylase (Xanthosine), EC 2.4.2.1
   Phosphate + Xanthosine <=> Alpha-D-Ribose 1-phosphate + Xanthine  (cytosol)

31. Xanthine dehydrogenase, EC 1.17.1.4
   H2O + NAD+ + Xanthine => H+ + NADH + Urate  (cytosol)
   Genes: WP_028451671.1

32. Uracil phosphoribosyltransferase, EC 2.4.2.9
   5-Phospho-alpha-D-ribose 1-diphosphate + Uracil => Diphosphate + UMP  (cytosol)
   Genes: WP_028453087.1

33. 5'-nucleotidase (UMP), EC 3.1.3.5
   H2O + UMP => Phosphate + Uridine  (cytosol)
   Genes: WP_028451064.1 or WP_028452827.1 or WP_034639979.1

34. Uridine kinase (GTP:Uridine), EC 2.7.1.48
   GTP + Uridine => GDP + H+ + UMP  (cytosol)

35. UMP kinase, EC 2.7.4.4
   ATP + UMP <=> ADP + UDP  (cytosol)
   Genes: WP_028451188.1 or WP_028451264.1

36. Cytidylate kinase (CMP), EC 2.7.4.25
   ATP + CMP <=> ADP + CDP  (cytosol)
   Genes: WP_028451264.1

37. Nucleoside-diphosphate kinase (ATP:CDP), EC 2.7.4.6
   ATP + CDP <=> ADP + CTP  (cytosol)
   Genes: WP_028451125.1 or WP_028453264.1

38. Nucleoside-triphosphatase (CTP), EC 3.6.1.5
   CTP + H2O => CDP + H+ + Phosphate  (cytosol)
   Genes: WP_034640000.1

39. Ribonucleoside-diphosphate reductase (CDP), EC 1.17.4.1
   CDP + Reduced thioredoxin => DCDP + H2O + Oxidized thioredoxin  (cytosol)
   Genes: WP_028452028.1 or WP_028453101.1 or (WP_028451963.1 and WP_028451967.1)

40. Cytidylate kinase (dCMP), EC 2.7.4.25
   ATP + DCMP <=> ADP + DCDP  (cytosol)
   Genes: WP_028451264.1

41. Nucleoside-diphosphate kinase (ATP:dCDP), EC 2.7.4.6
   ATP + DCDP <=> ADP + DCTP  (cytosol)
   Genes: WP_028451125.1 or WP_028453264.1

42. DCTP deaminase, EC 3.5.4.13
   DCTP + H+ + H2O => DUTP + Ammonium  (cytosol)
   Genes: WP_028451972.1

43. DUTP diphosphatase, EC 3.6.1.23
   DUTP + H2O => DUMP + H+ + Diphosphate  (cytosol)
   Genes: WP_028452491.1

44. 5'-nucleotidase (dUMP), EC 3.1.3.89
   DUMP + H2O => Deoxyuridine + Phosphate  (cytosol)
   Genes: WP_028451064.1 or WP_034639979.1

45. Deoxyuridine kinase (ATP:Deoxyuridine), EC 2.7.1.21
   ATP + Deoxyuridine => ADP + DUMP + H+  (cytosol)

46. Thymidylate synthase, EC 2.1.1.45
   DUMP + 5,10-Methylenetetrahydrofolate => 7,8-Dihydrofolate + DTMP  (cytosol)
   Genes: WP_028451401.1 or WP_028452386.1

47. DTMP kinase, EC 2.7.4.9
   ATP + DTMP <=> ADP + DTDP  (cytosol)
   Genes: WP_028451251.1

48. Nucleoside-diphosphate kinase (ATP:dTDP), EC 2.7.4.6
   ATP + DTDP <=> ADP + DTTP  (cytosol)
   Genes: WP_028451125.1 or WP_028453264.1

49. 5'-nucleotidase (dTMP), EC 3.1.3.89
   DTMP + H2O => Phosphate + Thymidine  (cytosol)
   Genes: WP_028451064.1 or WP_034639979.1

50. Thymidine kinase (ATP:thymidine), EC 2.7.1.21
   ATP + Thymidine => ADP + DTMP + H+  (cytosol)

51. Uridylate kinase (dUMP), EC 2.7.4.9
   ATP + DUMP <=> ADP + DUDP  (cytosol)
   Genes: WP_028451188.1

52. Nucleoside-diphosphate kinase (ATP:dUDP), EC 2.7.4.6
   ATP + DUDP <=> ADP + DUTP  (cytosol)
   Genes: WP_028451125.1 or WP_028453264.1

53. Ribonucleoside triphosphate reductase  CTP, EC 1.17.4.2
   CTP + Reduced thioredoxin => DCTP + H2O + Oxidized thioredoxin  (cytosol)
   Genes: WP_028453569.1

54. Diguanylate cyclase
   2 GTP => 2 Diphosphate + Cyclic diguanosine monophosphate  (cytosol)
   Genes: WP_028451326.1 or WP_028451727.1 or WP_028451757.1 or WP_028451758.1 or WP_028452052.1 or WP_028452202.1 or WP_028452500.1 or WP_028453642.1 or WP_051278826.1 or WP_051279066.1 or WP_051279359.1 or WP_051279482.1 or WP_051279528.1 or WP_051279784.1 or WP_081412846.1 or WP_081413000.1 or WP_081413126.1

55. GTP amine hydrolysis (spontaneous)
   GTP + H+ + H2O => Ammonium + XTP  (cytosol)
   Genes: none (spontaneous)

56. Nucleoside triphosphate pyrophosphorylase (xtp), EC 3.6.1.66
   H2O + XTP => H+ + Diphosphate + Xanthosine 5'-phosphate  (cytosol)
   Genes: WP_028452437.1

57. 5'-nucleotidase (XMP), EC 3.1.3.5
   H2O + Xanthosine 5'-phosphate => Phosphate + Xanthosine  (cytosol)
   Genes: WP_028451064.1 or WP_034639979.1

58. Guanylate cyclase, EC 4.6.1.2
   GTP => 3',5'-Cyclic GMP + Diphosphate  (cytosol)
   Genes: WP_028453438.1 or WP_034639961.1

59. 3',5'-cyclic-nucleotide phosphodiesterase, EC 3.1.4.35
   3',5'-Cyclic GMP + H2O => GMP + H+  (cytosol)
   Genes: WP_028453509.1

60. Linear diguanylate phosphodiesterase
   H2O + 5-Phosphoguanylyl(3->5)guanosine => 2 GMP + H+  (cytosol)

61. Nucleoside-diphosphate kinase (ATP:GDP), EC 2.7.4.6
   ATP + GDP <=> ADP + GTP  (cytosol)
   Genes: WP_028451125.1 or WP_028453264.1

62. Nucleoside-diphosphate kinase (ATP:UDP), EC 2.7.4.6
   ATP + UDP <=> ADP + UTP  (cytosol)
   Genes: WP_028451125.1 or WP_028453264.1

63. Ribonucleoside triphosphate reductase  UTP, EC 1.17.4.2
   Reduced thioredoxin + UTP => DUTP + H2O + Oxidized thioredoxin  (cytosol)
   Genes: WP_028453569.1

64. Nicotinate-nucleotide adenylyltransferase, EC 2.7.7.18
   ATP + H+ + Nicotinate D-ribonucleotide <=> Deamino-NAD+ + Diphosphate  (cytosol)
   Genes: WP_028452366.1 or WP_034641842.1

65. 5'-nucleotidase (dIMP)
   DIMP + H2O => Deoxyinosine + Phosphate  (cytosol)
   Genes: WP_028451064.1

66. 5'-nucleotidase (dCMP), EC 3.1.3.89
   DCMP + H2O => Deoxycytidine + Phosphate  (cytosol)
   Genes: WP_028451064.1 or WP_034639979.1

67. 5'-nucleotidase (CMP), EC 3.1.3.91
   CMP + H2O => Cytidine + Phosphate  (cytosol)
   Genes: WP_028451064.1 or WP_028452827.1 or WP_034639979.1

68. 5'-nucleotidase (AMP), EC 3.1.3.5
   AMP + H2O => Adenosine + Phosphate  (cytosol)
   Genes: WP_028451064.1 or WP_034639979.1

69. Adenosine deaminase, EC 3.5.4.4
   Adenosine + H+ + H2O => Inosine + Ammonium  (cytosol)
   Genes: WP_028451965.1

70. Insosine kinase, EC 2.7.1.73
   ATP + Inosine => ADP + H+ + IMP  (cytosol)

71. Adenosine kinase, EC 2.7.1.74
   Adenosine + ATP => ADP + AMP + H+  (cytosol)
   Genes: WP_028451503.1 or WP_028453264.1

72. Nucleoside-triphosphatase (GTP), EC 3.6.5.6
   GTP + H2O => GDP + H+ + Phosphate  (cytosol)
   Genes: WP_034640000.1

73. Nucleoside triphosphate pyrophosphorylase (gtp), EC 3.6.1.8
   GTP + H2O => GMP + H+ + Diphosphate  (cytosol)
   Genes: WP_028452389.1

74. Ribonucleoside-diphosphate reductase (ADP), EC 1.17.4.1
   ADP + Reduced thioredoxin => DADP + H2O + Oxidized thioredoxin  (cytosol)
   Genes: WP_028452028.1 or WP_028453101.1 or (WP_028451963.1 and WP_028451967.1)

75. Deoxyadenylate kinase, EC 2.7.4.3
   ATP + DAMP <=> ADP + DADP  (cytosol)
   Genes: WP_028451789.1 or WP_028453264.1

76. Nucleoside-diphosphate kinase (ATP:dADP), EC 2.7.4.6
   ATP + DADP <=> ADP + DATP  (cytosol)
   Genes: WP_028451125.1 or WP_028453264.1

77. Nucleoside triphosphate pyrophosphorylase (datp), EC 3.6.1.19
   DATP + H2O => DAMP + H+ + Diphosphate  (cytosol)
   Genes: WP_028451050.1

78. 5'-nucleotidase (dAMP), EC 3.1.3.89
   DAMP + H2O => Deoxyadenosine + Phosphate  (cytosol)
   Genes: WP_028451064.1 or WP_034639979.1

79. Deoxyadenosine deaminase, EC 3.5.4.4
   Deoxyadenosine + H+ + H2O => Deoxyinosine + Ammonium  (cytosol)
   Genes: WP_028451965.1

80. Ribonucleoside-diphosphate reductase (GDP), EC 1.17.4.1
   GDP + Reduced thioredoxin => DGDP + H2O + Oxidized thioredoxin  (cytosol)
   Genes: WP_028452028.1 or WP_028453101.1 or (WP_028451963.1 and WP_028451967.1)

81. Deoxyguanylate kinase (dGMP:ATP), EC 2.7.4.8
   ATP + DGMP <=> ADP + DGDP  (cytosol)
   Genes: WP_028453701.1

82. Nucleoside-diphosphate kinase (ATP:dGDP), EC 2.7.4.6
   ATP + DGDP <=> ADP + DGTP  (cytosol)
   Genes: WP_028451125.1 or WP_028453264.1

83. Nucleoside triphosphate pyrophosphorylase (dgtp), EC 3.6.1.19
   DGTP + H2O => DGMP + H+ + Diphosphate  (cytosol)
   Genes: WP_028452389.1

84. 5'-nucleotidase (dGMP), EC 3.1.3.89
   DGMP + H2O => Deoxyguanosine + Phosphate  (cytosol)
   Genes: WP_028451064.1 or WP_034639979.1

85. Nucleoside triphosphate tripolyhydrolase, EC 3.1.5.1
   DGTP + H2O => Deoxyguanosine + Inorganic triphosphate  (cytosol)
   Genes: WP_028453510.1

86. Ribonucleoside-diphosphate reductase (UDP), EC 1.17.4.1
   Reduced thioredoxin + UDP => DUDP + H2O + Oxidized thioredoxin  (cytosol)
   Genes: WP_028452028.1 or WP_028453101.1 or (WP_028451963.1 and WP_028451967.1)

87. Ribonucleoside triphosphate reductase  ATP, EC 1.17.4.2
   ATP + Reduced thioredoxin => DATP + H2O + Oxidized thioredoxin  (cytosol)
   Genes: WP_028453569.1

88. Ribonucleoside triphosphate reductase  GTP, EC 1.17.4.2
   GTP + Reduced thioredoxin => DGTP + H2O + Oxidized thioredoxin  (cytosol)
   Genes: WP_028453569.1

Subsystem: Nucleotide Salvage Pathway